# Lipt2
Organism: Mus musculus (translated from human by orthology)
Evidence: text mining, prediction, high-throughput screens or automatic expansion of pathway diagrams; not curated as such by hand
Identifier: Q9D009
Protein name: Octanoyl-[acyl-carrier-protein]:protein N-octanoyltransferase LIPT2, mitochondrial

Text-mined or predicted regulation:
Transcription factors without a cited paper, each regulates transcription of Lipt2: Cebpa, Ctcf, Ets1, Fos, Stat1 [PAZAR, DoRothEA confidence D]; E2f4 [ReMap, DoRothEA confidence D]